Alpha-ribazole biosynthesis in Manganibacter manganicus

Class: Nucleoside biosynthesis. Proteins placed by automatic annotation (unreviewed entries).

Sub-pathway: alpha-ribazole from 5,6-dimethylbenzimidazole
Step 1 of 2: nicotinate-nucleotide--dimethylbenzimidazole phosphoribosyltransferase (EC 2.4.2.21). Genes: BFN67_12670 (A0A1V8RUF4), cobT (BFN67_00785, A0A1V8RWB1)
  5,6-dimethylbenzimidazole + nicotinate beta-D-ribonucleotide = alpha-ribazole 5'-phosphate + nicotinate + H(+) [RHEA:11196]
